Non-phosphorylated Entner-Doudoroff pathway in Thiopseudomonas alkaliphila B4199

Genome GCF_001267175.1 (Gammaproteobacteria); 2 of 11 orthologous groups present.

- Gld, Glucose 1-dehydrogenase (COG2303; EC 1.1.5.9): AKN87_RS06890 (WP_053102911.1, 572 aa), AKN87_RS07980 (WP_053103083.1, 530 aa)
  a quinone + D-glucose = D-glucono-1,5-lactone + a quinol
- GntF, Gluconate kinase (COG1070; EC 2.7.1.12): AKN87_RS05030 (WP_053100025.1, 518 aa)
  D-gluconate + ATP = 6-phospho-D-gluconate + ADP + H(+)
Not found in this genome: Gdh (COG1063), Gnl (COG3386), GntK (COG3265), Gad (COG4948), CutA (COG1529), CutB (COG1319), CutC (COG2080), GckA (COG2379), GarK (COG1929)
